One subsystem of EMBL GEMs Microvirga vignae BR3299, a genome-scale metabolic model of Microvirga vignae BR3299: 124 reactions and 17 genes.
The model file names no subsystems; reactions are grouped by the subsystem or pathway that their identifiers have in BiGG, VMH, KEGG or MetaCyc, so a group may be only a fragment of its pathway.

1. 2-acyl-glycerophospho-ethanolamine acyltransferase (n-C12:0)
   2-Acyl-sn-glycero-3-phosphoethanolamine (n-C12:0) + ATP + Dodecanoate (n-C12:0) → AMP + Phosphatidylethanolamine (didodecanoyl, n-C12:0) + Diphosphate  (cytosol)
   Genes: WP_047190016.1 or WP_052954926.1

2. 2-acyl-glycerophospho-ethanolamine acyltransferase (n-C14:0)
   2-Acyl-sn-glycero-3-phosphoethanolamine (n-C14:0) + ATP + Tetradecanoate (n-C14:0) → AMP + Phosphatidylethanolamine (ditetradecanoyl, n-C14:0) + Diphosphate  (cytosol)
   Genes: WP_047190016.1 or WP_052954926.1

3. 2-acyl-glycerophospho-ethanolamine acyltransferase (n-C14:1)
   2-Acyl-sn-glycero-3-phosphoethanolamine (n-C14:1) + ATP + Tetradecenoate (n-C14:1) → AMP + Phosphatidylethanolamine (ditetradec-7-enoyl, n-C14:1) + Diphosphate  (cytosol)
   Genes: WP_047190016.1 or WP_052954926.1

4. 2-acyl-glycerophospho-ethanolamine acyltransferase (n-C16:1)
   2-Acyl-sn-glycero-3-phosphoethanolamine (n-C16:1) + ATP + Hexadecenoate (n-C16:1) → AMP + Phosphatidylethanolamine (dihexadec-9enoyl, n-C16:1) + Diphosphate  (cytosol)
   Genes: WP_047190016.1 or WP_052954926.1

5. 2-acyl-glycerophospho-ethanolamine acyltransferase (n-C18:1)
   2-Acyl-sn-glycero-3-phosphoethanolamine (n-C18:1) + ATP + Octadecenoate (n-C18:1) → AMP + Phosphatidylethanolamine (dioctadec-11-enoyl, n-C18:1) + Diphosphate  (cytosol)
   Genes: WP_047190016.1 or WP_052954926.1

6. 2-acyl-glycerophospho-glycerol acyltransferase (n-C12:0)
   2-Acyl-sn-glycero-3-phosphoglycerol (n-C12:0) + ATP + Dodecanoate (n-C12:0) → AMP + Phosphatidylglycerol (didodecanoyl, n-C12:0) + Diphosphate  (cytosol)
   Genes: WP_047190016.1 or WP_052954926.1

7. 2-acyl-glycerophospho-glycerol acyltransferase (n-C14:0)
   2-Acyl-sn-glycero-3-phosphoglycerol (n-C14:0) + ATP + Tetradecanoate (n-C14:0) → AMP + Phosphatidylglycerol (ditetradecanoyl, n-C14:0) + Diphosphate  (cytosol)
   Genes: WP_047190016.1 or WP_052954926.1

8. 2-acyl-glycerophospho-glycerol acyltransferase (n-C14:1)
   2-Acyl-sn-glycero-3-phosphoglycerol (n-C14:1) + ATP + Tetradecenoate (n-C14:1) → AMP + Phosphatidylglycerol (ditetradec-7-enoyl, n-C14:1) + Diphosphate  (cytosol)
   Genes: WP_047190016.1 or WP_052954926.1

9. 2-acyl-glycerophospho-glycerol acyltransferase (n-C16:1)
   2-Acyl-sn-glycero-3-phosphoglycerol (n-C16:1) + ATP + Hexadecenoate (n-C16:1) → AMP + Phosphatidylglycerol (dihexadec-9-enoyl, n-C16:1) + Diphosphate  (cytosol)
   Genes: WP_047190016.1 or WP_052954926.1

10. 2-acyl-glycerophospho-glycerol acyltransferase (n-C18:1)
   2-Acyl-sn-glycero-3-phosphoglycerol (n-C18:1) + ATP + Octadecenoate (n-C18:1) → AMP + Phosphatidylglycerol (dioctadec-11-enoyl, n-C18:1) + Diphosphate  (cytosol)
   Genes: WP_047190016.1 or WP_052954926.1

11. Acyl-(acyl carrier protein):phosphate acyltransferase (C12:0)
   Dodecanoyl-ACP (n-C12:0ACP) + H+ + Phosphate → Acyl carrier protein + Dodecanoly-phosphate (n-C12:0)  (cytosol)
   Genes: WP_047187167.1 or (WP_009764365.1 and WP_047187167.1)

12. Acyl-phosphate:glycerol-3-phosphate acyltransferase (C12:0)
   Dodecanoly-phosphate (n-C12:0) + Glycerol 3-phosphate → 1-dodecanoyl-sn-glycerol 3-phosphate + H+ + Phosphate  (cytosol)
   Genes: WP_047187106.1

13. 1-tetradecanoyl-sn-glycerol 3-phosphate O-acyltransferase (n-C12:0), EC 2.3.1.51
   1-dodecanoyl-sn-glycerol 3-phosphate + Dodecanoyl-ACP (n-C12:0ACP) → Acyl carrier protein + 1,2-didodecanoyl-sn-glycerol 3-phosphate  (cytosol)
   Genes: WP_047192512.1

14. CDP-diacylglycerol synthetase (n-C12:0), EC 2.7.7.41
   CTP + H+ + 1,2-didodecanoyl-sn-glycerol 3-phosphate → CDP-1,2-didodecanoylglycerol + Diphosphate  (cytosol)
   Genes: WP_047187200.1

15. Phosphatidylglycerol synthase (n-C12:0), EC 2.7.8.5
   CDP-1,2-didodecanoylglycerol + Glycerol 3-phosphate → CMP + H+ + Phosphatidylglycerophosphate (didodecanoyl, n-C12:0)  (cytosol)
   Genes: WP_047190861.1 or WP_047192317.1

16. Phosphatidate phosphatase (n-C12:0)
   H2O + 1,2-didodecanoyl-sn-glycerol 3-phosphate → 1,2-Diacyl-sn-glycerol (didodecanoyl, n-C12:0) + Phosphate  (cytosol)

17. Diacylglycerol kinase (n-C12:0)
   1,2-Diacyl-sn-glycerol (didodecanoyl, n-C12:0) + ATP → ADP + H+ + 1,2-didodecanoyl-sn-glycerol 3-phosphate  (cytosol)
   Genes: WP_047191946.1

18. Acyl-(acyl carrier protein):phosphate acyltransferase (C14:0)
   H+ + Myristoyl-ACP (n-C14:0ACP) + Phosphate → Acyl carrier protein + Tetradecanoyl-phosphate (n-C14:0)  (cytosol)
   Genes: WP_047187167.1 or (WP_009764365.1 and WP_047187167.1)

19. Acyl-phosphate:glycerol-3-phosphate acyltransferase (C14:0)
   Glycerol 3-phosphate + Tetradecanoyl-phosphate (n-C14:0) → 1-tetradecanoyl-sn-glycerol 3-phosphate + H+ + Phosphate  (cytosol)
   Genes: WP_047187106.1

20. 1-tetradecanoyl-sn-glycerol 3-phosphate O-acyltransferase (n-C14:0), EC 2.3.1.51
   1-tetradecanoyl-sn-glycerol 3-phosphate + Myristoyl-ACP (n-C14:0ACP) → Acyl carrier protein + 1,2-ditetradecanoyl-sn-glycerol 3-phosphate  (cytosol)
   Genes: WP_047192512.1

21. CDP-diacylglycerol synthetase (n-C14:0), EC 2.7.7.41
   CTP + H+ + 1,2-ditetradecanoyl-sn-glycerol 3-phosphate → CDP-1,2-ditetradecanoylglycerol + Diphosphate  (cytosol)
   Genes: WP_047187200.1

22. Phosphatidylglycerol synthase (n-C14:0)
   CDP-1,2-ditetradecanoylglycerol + Glycerol 3-phosphate → CMP + H+ + Phosphatidylglycerophosphate (ditetradecanoyl, n-C14:0)  (cytosol)
   Genes: WP_047190861.1 or WP_047192317.1

23. Phosphatidate phosphatase (n-C14:0)
   H2O + 1,2-ditetradecanoyl-sn-glycerol 3-phosphate → 1,2-Diacyl-sn-glycerol (ditetradecanoyl, n-C14:0) + Phosphate  (cytosol)

24. Diacylglycerol kinase (n-C14:0)
   1,2-Diacyl-sn-glycerol (ditetradecanoyl, n-C14:0) + ATP → ADP + H+ + 1,2-ditetradecanoyl-sn-glycerol 3-phosphate  (cytosol)
   Genes: WP_047191946.1

25. Acyl-(acyl carrier protein):phosphate acyltransferase (C14:1)
   H+ + Phosphate + Cis-tetradec-7-enoyl-[acyl-carrier protein] (n-C14:1) → Acyl carrier protein + Tetradecanoyl-phosphate (n-C14:1)  (cytosol)
   Genes: WP_047187167.1 or (WP_009764365.1 and WP_047187167.1)

26. Acyl-phosphate:glycerol-3-phosphate acyltransferase (C14:1)
   Glycerol 3-phosphate + Tetradecanoyl-phosphate (n-C14:1) → 1-tetradec-7-enoyl-sn-glycerol 3-phosphate + H+ + Phosphate  (cytosol)
   Genes: WP_047187106.1

27. 1-tetradec-7-enoyl-sn-glycerol 3-phosphate O-acyltransferase (n-C14:1), EC 2.3.1.51
   1-tetradec-7-enoyl-sn-glycerol 3-phosphate + Cis-tetradec-7-enoyl-[acyl-carrier protein] (n-C14:1) → Acyl carrier protein + 1,2-ditetradec-7-enoyl-sn-glycerol 3-phosphate  (cytosol)
   Genes: WP_047192512.1

28. CDP-diacylglycerol synthetase (n-C14:1), EC 2.7.7.41
   CTP + H+ + 1,2-ditetradec-7-enoyl-sn-glycerol 3-phosphate → CDP-1,2-ditetradec-7-enoylglycerol + Diphosphate  (cytosol)
   Genes: WP_047187200.1

29. Phosphatidylglycerol synthase (n-C14:1)
   CDP-1,2-ditetradec-7-enoylglycerol + Glycerol 3-phosphate → CMP + H+ + Phosphatidylglycerophosphate (ditetradec-7-enoyl, n-C14:1)  (cytosol)
   Genes: WP_047190861.1 or WP_047192317.1

30. Acyl-(acyl carrier protein):phosphate acyltransferase (C16:0)
   H+ + Palmitoyl-ACP (n-C16:0ACP) + Phosphate → Acyl carrier protein + Hexadecanoyl-phosphate (n-C16:0)  (cytosol)
   Genes: WP_047187167.1 or (WP_009764365.1 and WP_047187167.1)

31. Acyl-phosphate:glycerol-3-phosphate acyltransferase (C16:0)
   Glycerol 3-phosphate + Hexadecanoyl-phosphate (n-C16:0) → 1-hexadecanoyl-sn-glycerol 3-phosphate + H+ + Phosphate  (cytosol)
   Genes: WP_047187106.1

32. 1-hexadecanoyl-sn-glycerol 3-phosphate O-acyltransferase (n-C16:0), EC 2.3.1.51
   1-hexadecanoyl-sn-glycerol 3-phosphate + Palmitoyl-ACP (n-C16:0ACP) → Acyl carrier protein + 1,2-dihexadecanoyl-sn-glycerol 3-phosphate  (cytosol)
   Genes: WP_047192512.1

33. CDP-diacylglycerol synthetase (n-C16:0), EC 2.7.7.41
   CTP + H+ + 1,2-dihexadecanoyl-sn-glycerol 3-phosphate → CDP-1,2-dihexadecanoylglycerol + Diphosphate  (cytosol)
   Genes: WP_047187200.1

34. Phosphatidylglycerol synthase (n-C16:0), EC 2.7.8.5
   CDP-1,2-dihexadecanoylglycerol + Glycerol 3-phosphate → CMP + H+ + Phosphatidylglycerophosphate (dihexadecanoyl, n-C16:0)  (cytosol)
   Genes: WP_047190861.1 or WP_047192317.1

35. Phosphatidylserine syntase (n-C16:0), EC 2.7.8.8
   CDP-1,2-dihexadecanoylglycerol + L-Serine → CMP + H+ + Phosphatidylserine (dihexadecanoyl, n-C16:0)  (cytosol)
   Genes: WP_047189477.1

36. Phosphatidylserine decarboxylase (n-C16:0), EC 4.1.1.65
   H+ + Phosphatidylserine (dihexadecanoyl, n-C16:0) → CO2 + Phosphatidylethanolamine (dihexadecanoyl, n-C16:0)  (cytosol)
   Genes: WP_047189478.1

37. Phosphatidate phosphatase (n-C16:0), EC 3.1.3.4
   H2O + 1,2-dihexadecanoyl-sn-glycerol 3-phosphate → 1,2-Diacyl-sn-glycerol (dihexadecanoyl, n-C16:0) + Phosphate  (cytosol)

38. Diacylglycerol kinase (n-C16:0), EC 2.7.1.107
   1,2-Diacyl-sn-glycerol (dihexadecanoyl, n-C16:0) + ATP → ADP + H+ + 1,2-dihexadecanoyl-sn-glycerol 3-phosphate  (cytosol)
   Genes: WP_047191946.1

39. Acyl-(acyl carrier protein):phosphate acyltransferase (C16:1)
   H+ + Cis-hexadec-9-enoyl-[acyl-carrier protein] (n-C16:1) + Phosphate → Acyl carrier protein + Hexadecanoyl-phosphate (n-C16:1)  (cytosol)
   Genes: WP_047187167.1 or (WP_009764365.1 and WP_047187167.1)

40. Acyl-phosphate:glycerol-3-phosphate acyltransferase (C16:1)
   Glycerol 3-phosphate + Hexadecanoyl-phosphate (n-C16:1) → 1-hexadec-9-enoyl-sn-glycerol 3-phosphate + H+ + Phosphate  (cytosol)
   Genes: WP_047187106.1

41. 1-hexadec-7-enoyl-sn-glycerol 3-phosphate O-acyltransferase (n-C16:1), EC 2.3.1.51
   1-hexadec-9-enoyl-sn-glycerol 3-phosphate + Cis-hexadec-9-enoyl-[acyl-carrier protein] (n-C16:1) → Acyl carrier protein + 1,2-dihexadec-9-enoyl-sn-glycerol 3-phosphate  (cytosol)
   Genes: WP_047192512.1

42. CDP-diacylglycerol synthetase (n-C16:1), EC 2.7.7.41
   CTP + H+ + 1,2-dihexadec-9-enoyl-sn-glycerol 3-phosphate → CDP-1,2-dihexadec-9-enoylglycerol + Diphosphate  (cytosol)
   Genes: WP_047187200.1

43. Phosphatidylglycerol synthase (n-C16:1), EC 2.7.8.5
   CDP-1,2-dihexadec-9-enoylglycerol + Glycerol 3-phosphate → CMP + H+ + Phosphatidylglycerophosphate (dihexadec-9-enoyl, n-C16:1)  (cytosol)
   Genes: WP_047190861.1 or WP_047192317.1

44. Acyl-(acyl carrier protein):phosphate acyltransferase (C18:0)
   H+ + Octadecanoyl-ACP (n-C18:0ACP) + Phosphate → Acyl carrier protein + Octadecanoyl-phosphate (n-C18:0)  (cytosol)
   Genes: WP_047187167.1 or (WP_009764365.1 and WP_047187167.1)

45. Acyl-phosphate:glycerol-3-phosphate acyltransferase (C18:0)
   Glycerol 3-phosphate + Octadecanoyl-phosphate (n-C18:0) → 1-octadecanoyl-sn-glycerol 3-phosphate + H+ + Phosphate  (cytosol)
   Genes: WP_047187106.1

46. 1-octadecanoyl-sn-glycerol 3-phosphate O-acyltransferase (n-C18:0), EC 2.3.1.51
   1-octadecanoyl-sn-glycerol 3-phosphate + Octadecanoyl-ACP (n-C18:0ACP) → Acyl carrier protein + 1,2-dioctadecanoyl-sn-glycerol 3-phosphate  (cytosol)
   Genes: WP_047192512.1

47. CDP-diacylglycerol synthetase (n-C18:0), EC 2.7.7.41
   CTP + H+ + 1,2-dioctadecanoyl-sn-glycerol 3-phosphate → CDP-1,2-dioctadecanoylglycerol + Diphosphate  (cytosol)
   Genes: WP_047187200.1

48. Phosphatidylglycerol synthase (n-C18:0), EC 2.7.8.5
   CDP-1,2-dioctadecanoylglycerol + Glycerol 3-phosphate → CMP + H+ + Phosphatidylglycerophosphate (dioctadecanoyl, n-C18:0)  (cytosol)
   Genes: WP_047190861.1 or WP_047192317.1

49. Phosphatidylserine syntase (n-C18:0), EC 2.7.8.8
   CDP-1,2-dioctadecanoylglycerol + L-Serine → CMP + H+ + Phosphatidylserine (dioctadecanoyl, n-C18:0)  (cytosol)
   Genes: WP_047189477.1

50. Phosphatidylserine decarboxylase (n-C18:0), EC 4.1.1.65
   H+ + Phosphatidylserine (dioctadecanoyl, n-C18:0) → CO2 + Phosphatidylethanolamine (dioctadecanoyl, n-C18:0)  (cytosol)
   Genes: WP_047189478.1

51. Phosphatidate phosphatase (n-C18:0)
   H2O + 1,2-dioctadecanoyl-sn-glycerol 3-phosphate → 1,2-Diacyl-sn-glycerol (dioctadecanoyl, n-C18:0) + Phosphate  (cytosol)

52. Diacylglycerol kinase (n-C18:0)
   1,2-Diacyl-sn-glycerol (dioctadecanoyl, n-C18:0) + ATP → ADP + H+ + 1,2-dioctadecanoyl-sn-glycerol 3-phosphate  (cytosol)
   Genes: WP_047191946.1

53. Acyl-(acyl carrier protein):phosphate acyltransferase (C18:1)
   H+ + Cis-octadec-11-enoyl-[acyl-carrier protein] (n-C18:1) + Phosphate → Acyl carrier protein + Octadecanoyl-phosphate (n-C18:1)  (cytosol)
   Genes: WP_047187167.1 or (WP_009764365.1 and WP_047187167.1)

54. Acyl-phosphate:glycerol-3-phosphate acyltransferase (C18:1)
   Glycerol 3-phosphate + Octadecanoyl-phosphate (n-C18:1) → 1-octadec-11-enoyl-sn-glycerol 3-phosphate + H+ + Phosphate  (cytosol)
   Genes: WP_047187106.1

55. 1-octadec-7-enoyl-sn-glycerol 3-phosphate O-acyltransferase (n-C18:1), EC 2.3.1.51
   1-octadec-11-enoyl-sn-glycerol 3-phosphate + Cis-octadec-11-enoyl-[acyl-carrier protein] (n-C18:1) → Acyl carrier protein + 1,2-dioctadec-11-enoyl-sn-glycerol 3-phosphate  (cytosol)
   Genes: WP_047192512.1

56. CDP-diacylglycerol synthetase (n-C18:1), EC 2.7.7.41
   CTP + H+ + 1,2-dioctadec-11-enoyl-sn-glycerol 3-phosphate → CDP-1,2-dioctadec-11-enoylglycerol + Diphosphate  (cytosol)
   Genes: WP_047187200.1

57. Phosphatidylglycerol synthase (n-C18:1), EC 2.7.8.5
   CDP-1,2-dioctadec-11-enoylglycerol + Glycerol 3-phosphate → CMP + H+ + Phosphatidylglycerophosphate (dioctadec-11-enoyl, n-C18:1)  (cytosol)
   Genes: WP_047190861.1 or WP_047192317.1

58. Phosphatidate phosphatase (n-C18:1)
   H2O + 1,2-dioctadec-11-enoyl-sn-glycerol 3-phosphate → 1,2-Diacyl-sn-glycerol (dioctadec-11-enoyl, n-C18:1) + Phosphate  (cytosol)

59. Diacylglycerol kinase (n-C18:1)
   1,2-Diacyl-sn-glycerol (dioctadec-11-enoyl, n-C18:1) + ATP → ADP + H+ + 1,2-dioctadec-11-enoyl-sn-glycerol 3-phosphate  (cytosol)
   Genes: WP_047191946.1

60. Diacylglycerol kinase (n-C14:1)
   1,2-Diacyl-sn-glycerol (ditetradec-7-enoyl, n-C14:1) + ATP → ADP + H+ + 1,2-ditetradec-7-enoyl-sn-glycerol 3-phosphate  (cytosol)
   Genes: WP_047191946.1

61. Diacylglycerol kinase (n-C16:1)
   1,2-Diacyl-sn-glycerol (dihexadec-9-enoyl, n-C16:1) + ATP → ADP + H+ + 1,2-dihexadec-9-enoyl-sn-glycerol 3-phosphate  (cytosol)
   Genes: WP_047191946.1

62. Glycerophosphodiester phosphodiesterase (Glycerophosphocholine), EC 3.1.4.46
   Sn-Glycero-3-phosphocholine + H2O → Choline + Glycerol 3-phosphate + H+  (cytosol)
   Genes: WP_047188436.1

63. Glycerol-3-phosphate dehydrogenase (NAD), EC 1.1.1.94
   Glycerol 3-phosphate + NAD+ ⇌ Dihydroxyacetone phosphate + H+ + NADH  (cytosol)
   Genes: WP_047188141.1 or WP_047190153.1

64. Glycerol-3-phosphate dehydrogenase (NADP), EC 1.1.1.94
   Dihydroxyacetone phosphate + H+ + NADPH → Glycerol 3-phosphate + NADP+  (cytosol)
   Genes: WP_047190153.1

65. Glycerophosphodiester phosphodiesterase (Glycerophosphocholine), EC 3.1.4.46
   Sn-Glycero-3-phosphocholine + H2O → Choline + Glycerol 3-phosphate + H+  (periplasm)

66. Glycerophosphodiester phosphodiesterase (Glycerophosphoserine), EC 3.1.4.46
   Glycerophosphoserine + H2O → Glycerol 3-phosphate + H+ + L-Serine  (cytosol)
   Genes: WP_047188436.1

67. Glycerophosphodiester phosphodiesterase (Glycerophosphoglycerol), EC 3.1.4.46
   Glycerophosphoglycerol + H2O → Glycerol + Glycerol 3-phosphate + H+  (cytosol)
   Genes: WP_047188436.1

68. Glycerophosphodiester phosphodiesterase (Glycerophosphoinositol), EC 3.1.4.44
   Sn-Glycero-3-phospho-1-inositol + H2O → Glycerol 3-phosphate + H+ + Myo-Inositol  (cytosol)
   Genes: WP_047188436.1

69. Lysophospholipase L2 (2-acylglycerophosphoethanolamine, n-C16:0), EC 3.1.1.5
   2-Acyl-sn-glycero-3-phosphoethanolamine (n-C16:0) + H2O → Sn-Glycero-3-phosphoethanolamine + H+ + Hexadecanoate (n-C16:0)  (cytosol)
   Genes: WP_047191497.1

70. Glycerophosphodiester phosphodiesterase (Glycerophosphoethanolamine), EC 3.1.4.46
   Sn-Glycero-3-phosphoethanolamine + H2O → Ethanolamine + Glycerol 3-phosphate + H+  (cytosol)
   Genes: WP_047188436.1

71. 2-acyl-glycerophospho-ethanolamine acyltransferase (n-C16:0), EC 2.3.1.40
   2-Acyl-sn-glycero-3-phosphoethanolamine (n-C16:0) + ATP + Hexadecanoate (n-C16:0) → AMP + Phosphatidylethanolamine (dihexadecanoyl, n-C16:0) + Diphosphate  (cytosol)
   Genes: WP_047190016.1 or WP_052954926.1

72. 2-acyl-glycerophospho-glycerol acyltransferase (n-C16:0)
   2-Acyl-sn-glycero-3-phosphoglycerol (n-C16:0) + ATP + Hexadecanoate (n-C16:0) → AMP + Phosphatidylglycerol (dihexadecanoyl, n-C16:0) + Diphosphate  (cytosol)
   Genes: WP_047190016.1 or WP_052954926.1

73. Lysophospholipase L2 (2-acylglycerophosphoethanolamine, n-C18:0), EC 3.1.1.5
   2-Acyl-sn-glycero-3-phosphoethanolamine (n-C18:0) + H2O → Sn-Glycero-3-phosphoethanolamine + H+ + Octadecanoate (n-C18:0)  (cytosol)
   Genes: WP_047191497.1

74. 2-acyl-glycerophospho-ethanolamine acyltransferase (n-C18:0), EC 2.3.1.40
   2-Acyl-sn-glycero-3-phosphoethanolamine (n-C18:0) + ATP + Octadecanoate (n-C18:0) → AMP + Phosphatidylethanolamine (dioctadecanoyl, n-C18:0) + Diphosphate  (cytosol)
   Genes: WP_047190016.1 or WP_052954926.1

75. 2-acyl-glycerophospho-glycerol acyltransferase (n-C18:0)
   2-Acyl-sn-glycero-3-phosphoglycerol (n-C18:0) + ATP + Octadecanoate (n-C18:0) → AMP + Phosphatidylglycerol (dioctadecanoyl, n-C18:0) + Diphosphate  (cytosol)
   Genes: WP_047190016.1 or WP_052954926.1

76. Phosphatidate phosphatase (periplasmic, n-C14:1)
   H2O + 1,2-ditetradec-7-enoyl-sn-glycerol 3-phosphate → 1,2-Diacyl-sn-glycerol (ditetradec-7-enoyl, n-C14:1) + Phosphate  (periplasm)

77. Phosphatidate phosphatase (periplasmic, n-C16:1)
   H2O + 1,2-dihexadec-9-enoyl-sn-glycerol 3-phosphate → 1,2-Diacyl-sn-glycerol (dihexadec-9-enoyl, n-C16:1) + Phosphate  (periplasm)

78. Phosphatidylglycerol phosphate phosphatase (periplasm, n-C14:0), EC 3.1.3.27
   H2O + Phosphatidylglycerophosphate (didodecanoyl, n-C12:0) → Phosphatidylglycerol (didodecanoyl, n-C12:0) + Phosphate  (periplasm)

79. Phospholipase A1 (phosphatidylglycerol, n-C12:0) (periplasm)
   H2O + Phosphatidylglycerol (didodecanoyl, n-C12:0) → 2-Acyl-sn-glycero-3-phosphoglycerol (n-C12:0) + Dodecanoate (n-C12:0) + H+  (periplasm)

80. Phospholipase A2 (phosphatidylglycerol, n-C12:0) (periplasm)
   H2O + Phosphatidylglycerol (didodecanoyl, n-C12:0) → 1-Acyl-sn-glycero-3-phosphoglycerol (n-C12:0) + Dodecanoate (n-C12:0) + H+  (periplasm)

81. Lysophospholipase L1 (2-acylglycerophosphoglycerol, n-C12:0) (periplasm)
   1-Acyl-sn-glycero-3-phosphoglycerol (n-C12:0) + H2O → Dodecanoate (n-C12:0) + Glycerophosphoglycerol + H+  (periplasm)
   Genes: WP_047190173.1

82. Phosphatidylglycerol phosphate phosphatase (periplasm, n-C14:0)
   H2O + Phosphatidylglycerophosphate (ditetradecanoyl, n-C14:0) → Phosphatidylglycerol (ditetradecanoyl, n-C14:0) + Phosphate  (periplasm)

83. Phospholipase A1 (phosphatidylglycerol, n-C14:0) (periplasm)
   H2O + Phosphatidylglycerol (ditetradecanoyl, n-C14:0) → 2-Acyl-sn-glycero-3-phosphoglycerol (n-C14:0) + H+ + Tetradecanoate (n-C14:0)  (periplasm)

84. Phospholipase A2 (phosphatidylglycerol, n-C14:0) (periplasm)
   H2O + Phosphatidylglycerol (ditetradecanoyl, n-C14:0) → 1-Acyl-sn-glycero-3-phosphoglycerol (n-C14:0) + H+ + Tetradecanoate (n-C14:0)  (periplasm)

85. Lysophospholipase L1 (2-acylglycerophosphoglycerol, n-C14:0) (periplasm)
   1-Acyl-sn-glycero-3-phosphoglycerol (n-C14:0) + H2O → Glycerophosphoglycerol + H+ + Tetradecanoate (n-C14:0)  (periplasm)
   Genes: WP_047190173.1

86. Phosphatidylglycerol phosphate phosphatase (periplasm, n-C14:1)
   H2O + Phosphatidylglycerophosphate (ditetradec-7-enoyl, n-C14:1) → Phosphatidylglycerol (ditetradec-7-enoyl, n-C14:1) + Phosphate  (periplasm)

87. Phospholipase A1 (phosphatidylglycerol, n-C14:1) (periplasm)
   H2O + Phosphatidylglycerol (ditetradec-7-enoyl, n-C14:1) → 2-Acyl-sn-glycero-3-phosphoglycerol (n-C14:1) + H+ + Tetradecenoate (n-C14:1)  (periplasm)

88. Phospholipase A2 (phosphatidylglycerol, n-C14:1) (periplasm)
   H2O + Phosphatidylglycerol (ditetradec-7-enoyl, n-C14:1) → 1-Acyl-sn-glycero-3-phosphoglycerol (n-C14:1) + H+ + Tetradecenoate (n-C14:1)  (periplasm)

89. Lysophospholipase L1 (2-acylglycerophosphoglycerol, n-C14:1) (periplasm)
   1-Acyl-sn-glycero-3-phosphoglycerol (n-C14:1) + H2O → Glycerophosphoglycerol + H+ + Tetradecenoate (n-C14:1)  (periplasm)
   Genes: WP_047190173.1

90. Phosphatidylglycerol phosphate phosphatase (periplasm, n-C16:0), EC 3.1.3.27
   H2O + Phosphatidylglycerophosphate (dihexadecanoyl, n-C16:0) → Phosphatidylglycerol (dihexadecanoyl, n-C16:0) + Phosphate  (periplasm)

91. Phospholipase A1 (phosphatidylglycerol, n-C16:0) (periplasm)
   H2O + Phosphatidylglycerol (dihexadecanoyl, n-C16:0) → 2-Acyl-sn-glycero-3-phosphoglycerol (n-C16:0) + H+ + Hexadecanoate (n-C16:0)  (periplasm)

92. Phospholipase A2 (phosphatidylglycerol, n-C16:0) (periplasm)
   H2O + Phosphatidylglycerol (dihexadecanoyl, n-C16:0) → 1-Acyl-sn-glycero-3-phosphoglycerol (n-C16:0) + H+ + Hexadecanoate (n-C16:0)  (periplasm)

93. Lysophospholipase L1 (2-acylglycerophosphoglycerol, n-C16:0) (periplasm)
   1-Acyl-sn-glycero-3-phosphoglycerol (n-C16:0) + H2O → Glycerophosphoglycerol + H+ + Hexadecanoate (n-C16:0)  (periplasm)
   Genes: WP_047190173.1

94. Phosphatidylglycerol phosphate phosphatase (periplasm, n-C16:1), EC 3.1.3.27
   H2O + Phosphatidylglycerophosphate (dihexadec-9-enoyl, n-C16:1) → Phosphatidylglycerol (dihexadec-9-enoyl, n-C16:1) + Phosphate  (periplasm)

95. Phospholipase A1 (phosphatidylglycerol, n-C16:1) (periplasm)
   H2O + Phosphatidylglycerol (dihexadec-9-enoyl, n-C16:1) → 2-Acyl-sn-glycero-3-phosphoglycerol (n-C16:1) + H+ + Hexadecenoate (n-C16:1)  (periplasm)

96. Phospholipase A2 (phosphatidylglycerol, n-C16:1) (periplasm)
   H2O + Phosphatidylglycerol (dihexadec-9-enoyl, n-C16:1) → 1-Acyl-sn-glycero-3-phosphoglycerol (n-C16:1) + H+ + Hexadecenoate (n-C16:1)  (periplasm)

97. Lysophospholipase L1 (2-acylglycerophosphoglycerol, n-C16:1) (periplasm)
   1-Acyl-sn-glycero-3-phosphoglycerol (n-C16:1) + H2O → Glycerophosphoglycerol + H+ + Hexadecenoate (n-C16:1)  (periplasm)
   Genes: WP_047190173.1

98. Phosphatidylglycerol phosphate phosphatase (periplasm, n-C18:0), EC 3.1.3.27
   H2O + Phosphatidylglycerophosphate (dioctadecanoyl, n-C18:0) → Phosphatidylglycerol (dioctadecanoyl, n-C18:0) + Phosphate  (periplasm)

99. Phospholipase A1 (phosphatidylglycerol, n-C18:0) (periplasm)
   H2O + Phosphatidylglycerol (dioctadecanoyl, n-C18:0) → 2-Acyl-sn-glycero-3-phosphoglycerol (n-C18:0) + H+ + Octadecanoate (n-C18:0)  (periplasm)

100. Phospholipase A2 (phosphatidylglycerol, n-C18:0) (periplasm)
   H2O + Phosphatidylglycerol (dioctadecanoyl, n-C18:0) → 1-Acyl-sn-glycero-3-phosphoglycerol (n-C18:0) + H+ + Octadecanoate (n-C18:0)  (periplasm)

101. Lysophospholipase L1 (2-acylglycerophosphoglycerol, n-C18:0) (periplasm)
   1-Acyl-sn-glycero-3-phosphoglycerol (n-C18:0) + H2O → Glycerophosphoglycerol + H+ + Octadecanoate (n-C18:0)  (periplasm)
   Genes: WP_047190173.1

102. Phosphatidylglycerol phosphate phosphatase (periplasm, n-C18:1), EC 3.1.3.27
   H2O + Phosphatidylglycerophosphate (dioctadec-11-enoyl, n-C18:1) → Phosphatidylglycerol (dioctadec-11-enoyl, n-C18:1) + Phosphate  (periplasm)

103. Phospholipase A1 (phosphatidylglycerol, n-C18:1) (periplasm)
   H2O + Phosphatidylglycerol (dioctadec-11-enoyl, n-C18:1) → 2-Acyl-sn-glycero-3-phosphoglycerol (n-C18:1) + H+ + Octadecenoate (n-C18:1)  (periplasm)

104. Phospholipase A2 (phosphatidylglycerol, n-C18:1) (periplasm)
   H2O + Phosphatidylglycerol (dioctadec-11-enoyl, n-C18:1) → 1-Acyl-sn-glycero-3-phosphoglycerol (n-C18:1) + H+ + Octadecenoate (n-C18:1)  (periplasm)

105. Lysophospholipase L1 (2-acylglycerophosphoglycerol, n-C18:1) (periplasm)
   1-Acyl-sn-glycero-3-phosphoglycerol (n-C18:1) + H2O → Glycerophosphoglycerol + H+ + Octadecenoate (n-C18:1)  (periplasm)
   Genes: WP_047190173.1

106. Phospholipase A1 (phosphatidylethanolamine, n-C12:0) (periplasm)
   H2O + Phosphatidylethanolamine (didodecanoyl, n-C12:0) → 2-Acyl-sn-glycero-3-phosphoethanolamine (n-C12:0) + Dodecanoate (n-C12:0) + H+  (periplasm)

107. Phospholipase A1 (phosphatidylethanolamine, n-C14:0) (periplasm)
   H2O + Phosphatidylethanolamine (ditetradecanoyl, n-C14:0) → 2-Acyl-sn-glycero-3-phosphoethanolamine (n-C14:0) + H+ + Tetradecanoate (n-C14:0)  (periplasm)

108. Phospholipase A1 (phosphatidylethanolamine, n-C14:1) (periplasm)
   H2O + Phosphatidylethanolamine (ditetradec-7-enoyl, n-C14:1) → 2-Acyl-sn-glycero-3-phosphoethanolamine (n-C14:1) + H+ + Tetradecenoate (n-C14:1)  (periplasm)

109. Phospholipase A1 (phosphatidylethanolamine, n-C16:1) (periplasm)
   H2O + Phosphatidylethanolamine (dihexadec-9enoyl, n-C16:1) → 2-Acyl-sn-glycero-3-phosphoethanolamine (n-C16:1) + H+ + Hexadecenoate (n-C16:1)  (periplasm)

110. Phospholipase A1 (phosphatidylethanolamine, n-C18:1) (periplasm)
   H2O + Phosphatidylethanolamine (dioctadec-11-enoyl, n-C18:1) → 2-Acyl-sn-glycero-3-phosphoethanolamine (n-C18:1) + H+ + Octadecenoate (n-C18:1)  (periplasm)

111. Phospholipase A2 (phosphatidate, n-C12:0) (periplasm), EC 3.1.1.4
   H2O + 1,2-didodecanoyl-sn-glycerol 3-phosphate → 1-dodecanoyl-sn-glycerol 3-phosphate + Dodecanoate (n-C12:0) + H+  (periplasm)

112. Lysophospholipase L1 (2-acylglycerophosphotidate, n-C12:0) (periplasm), EC 3.1.1.5
   1-dodecanoyl-sn-glycerol 3-phosphate + H2O → Dodecanoate (n-C12:0) + Glycerol 3-phosphate + H+  (periplasm)
   Genes: WP_047190173.1

113. Phospholipase A2 (phosphatidate, n-C14:0) (periplasm), EC 3.1.1.4
   H2O + 1,2-ditetradecanoyl-sn-glycerol 3-phosphate → 1-tetradecanoyl-sn-glycerol 3-phosphate + H+ + Tetradecanoate (n-C14:0)  (periplasm)

114. Lysophospholipase L1 (2-acylglycerophosphotidate, n-C14:0) (periplasm), EC 3.1.1.5
   1-tetradecanoyl-sn-glycerol 3-phosphate + H2O → Glycerol 3-phosphate + H+ + Tetradecanoate (n-C14:0)  (periplasm)
   Genes: WP_047190173.1

115. Phospholipase A2 (phosphatidate, n-C16:0) (periplasm), EC 3.1.1.4
   H2O + 1,2-dihexadecanoyl-sn-glycerol 3-phosphate → 1-hexadecanoyl-sn-glycerol 3-phosphate + H+ + Hexadecanoate (n-C16:0)  (periplasm)

116. Lysophospholipase L1 (2-acylglycerophosphotidate, n-C16:0) (periplasm), EC 3.1.1.5
   1-hexadecanoyl-sn-glycerol 3-phosphate + H2O → Glycerol 3-phosphate + H+ + Hexadecanoate (n-C16:0)  (periplasm)
   Genes: WP_047190173.1

117. Phospholipase A2 (phosphatidate, n-C18:0) (periplasm), EC 3.1.1.4
   H2O + 1,2-dioctadecanoyl-sn-glycerol 3-phosphate → 1-octadecanoyl-sn-glycerol 3-phosphate + H+ + Octadecanoate (n-C18:0)  (periplasm)

118. Lysophospholipase L1 (2-acylglycerophosphotidate, n-C18:0) (periplasm), EC 3.1.1.5
   1-octadecanoyl-sn-glycerol 3-phosphate + H2O → Glycerol 3-phosphate + H+ + Octadecanoate (n-C18:0)  (periplasm)
   Genes: WP_047190173.1

119. Phospholipase A2 (phosphatidate, n-C18:1) (periplasm)
   H2O + 1,2-dioctadec-11-enoyl-sn-glycerol 3-phosphate → 1-octadec-11-enoyl-sn-glycerol 3-phosphate + H+ + Octadecenoate (n-C18:1)  (periplasm)

120. Lysophospholipase L1 (2-acylglycerophosphotidate, n-C18:1) (periplasm)
   1-octadec-11-enoyl-sn-glycerol 3-phosphate + H2O → Glycerol 3-phosphate + H+ + Octadecenoate (n-C18:1)  (periplasm)
   Genes: WP_047190173.1

121. Phospholipase A2 (phosphatidylethanolamine, n-C16:0) (periplasm)
   H2O + Phosphatidylethanolamine (dihexadecanoyl, n-C16:0) → 1-Acyl-sn-glycero-3-phosphoethanolamine (n-C16:0) + H+ + Hexadecanoate (n-C16:0)  (periplasm)

122. Lysophospholipase L1 (2-acylglycerophosphoethanolamine, n-C16:0) (periplasm)
   1-Acyl-sn-glycero-3-phosphoethanolamine (n-C16:0) + H2O → Sn-Glycero-3-phosphoethanolamine + H+ + Hexadecanoate (n-C16:0)  (periplasm)
   Genes: WP_047190173.1

123. Phospholipase A2 (phosphatidylethanolamine, n-C18:0) (periplasm)
   H2O + Phosphatidylethanolamine (dioctadecanoyl, n-C18:0) → 1-Acyl-sn-glycero-3-phosphoethanolamine (n-C18:0) + H+ + Octadecanoate (n-C18:0)  (periplasm)

124. Lysophospholipase L1 (2-acylglycerophosphoethanolamine, n-C18:0) (periplasm)
   1-Acyl-sn-glycero-3-phosphoethanolamine (n-C18:0) + H2O → Sn-Glycero-3-phosphoethanolamine + H+ + Octadecanoate (n-C18:0)  (periplasm)
   Genes: WP_047190173.1

Genes: WP_047190016.1, WP_052954926.1, WP_047187167.1, WP_009764365.1, WP_047192512.1, WP_047187106.1, WP_047191946.1, WP_047187200.1, WP_047188141.1, WP_047190153.1, WP_047188436.1, WP_047190173.1, WP_047191497.1, WP_047190861.1, WP_047192317.1, WP_047189478.1, WP_047189477.1

Subsystem: Glycerophospholipid metabolism